Cell cycle organisation > cell cycle control > cyclin-dependent regulation > cyclin activities > cyclin (CYCT)
Amborella trichopoda, MapMan bin assignment (PLAZA 5.0)

Identifier: 13.1.1.1.9
Parent bin: Cell cycle organisation > cell cycle control > cyclin-dependent regulation > cyclin activities

Genes assigned to this bin (2):
- ATR0626G037
- ATR0733G135
